Organism: Helicobacter ailurogastricus. Proteins placed by automatic annotation (unreviewed entries).

Sub-pathway: dimethylallyl diphosphate from (2E)-4-hydroxy-3-methylbutenyl diphosphate
Step 1 of 1: 4-hydroxy-3-methylbut-2-enyl diphosphate reductase (EC 1.17.7.4). Genes: ispH (HAL011_14160, A0A0K2XEW9)
  isopentenyl diphosphate + 2 oxidized [2Fe-2S]-[ferredoxin] + H2O = (2E)-4-hydroxy-3-methylbut-2-enyl diphosphate + 2 reduced [2Fe-2S]-[ferredoxin] + 2 H(+) [RHEA:24488]
  dimethylallyl diphosphate + 2 oxidized [2Fe-2S]-[ferredoxin] + H2O = (2E)-4-hydroxy-3-methylbut-2-enyl diphosphate + 2 reduced [2Fe-2S]-[ferredoxin] + 2 H(+) [RHEA:24825]

Pathway: dimethylallyl diphosphate biosynthesis (isoprenoid biosynthesis) in Helicobacter ailurogastricus.
